Phosphatidylglycerol biosynthesis in Fictibacillus solisalsi

Class: Phospholipid metabolism. Proteins placed by automatic annotation (unreviewed entries).

Sub-pathway: phosphatidylglycerol from CDP-diacylglycerol
Step 1 of 2: CDP-diacylglycerol--glycerol-3-phosphate 1-phosphatidyltransferase (EC 2.7.8.5). Genes: SAMN04488137_1286 (A0A1G9V0K0)
  a CDP-1,2-diacyl-sn-glycerol + sn-glycerol 3-phosphate = a 1,2-diacyl-sn-glycero-3-phospho-(1'-sn-glycero-3'-phosphate) + CMP + H(+) [RHEA:12593]
